Pyruvate metabolism in Ignavibacterium album JCM 16511
Subsystem of EMBL GEMs Ignavibacterium album JCM 16511, a genome-scale metabolic model of Ignavibacterium album JCM 16511. It holds 4 reactions and 5 genes.
The model file names no subsystems; reactions are grouped by the subsystem or pathway that their identifiers have in BiGG, VMH, KEGG or MetaCyc, so a group may be only a fragment of its pathway.

reaction | equation | compartment | EC | gene rule | PMID
ACKr: Acetate kinase | Acetate + ATP <=> Acetyl phosphate + ADP | cytosol | 2.7.2.15 | WP_014560142.1 | -
PTAr: Phosphotransacetylase | Acetyl-CoA + Phosphate <=> Acetyl phosphate + Coenzyme A | cytosol | 2.3.1.8 | WP_014559336.1 | -
ACS: Acetyl-CoA synthetase | Acetate + ATP + Coenzyme A => Acetyl-CoA + AMP + Diphosphate | cytosol | 6.2.1.1 | WP_014560009.1 or WP_014560530.1 | -
POR5: Pyruvate synthase | Coenzyme A + 2 Flavodoxin semi oxidized + Pyruvate => Acetyl-CoA + CO2 + 2 Flavodoxin reduced + H+ | cytosol | - | WP_014561791.1 | -

Genes: WP_014560142.1, WP_014560009.1, WP_014560530.1, WP_014561791.1, WP_014559336.1